Polypeptide chain elongation in Nitrosomonas halophila

Class: Protein biosynthesis. Proteins placed by automatic annotation (unreviewed entries).

Other members. Genes: efp (SAMN05421881_100287, A0A1H3C749), efp (SAMN05421881_10367, A0A1H3JWK5)
